One subsystem of Gut microbiome atlas model msp_1644, a genome-scale metabolic model of unclassified Ruminococcaceae (metagenomic species pangenome msp_1644): 7 reactions.
The model file names no subsystems; reactions are grouped by the subsystem or pathway that their identifiers have in BiGG, VMH, KEGG or MetaCyc, so a group may be only a fragment of its pathway.

- PPi + AMP + Phosphoenolpyruvate → ATP + Phosphate + Pyruvate + H+ in the cytosol. ATP:pyruvate,orthophosphate phosphotransferase (EC 2.7.9.1), no gene assigned.
- NAD + L-Malate ⇌ NADH + CO2 + Pyruvate in the cytosol. (S)-Malate:NADP+ oxidoreductase(oxaloacetate-decarboxylating) (EC 1.1.1.38, 1.1.1.39, 1.1.1.40, 4.1.1.3), no gene assigned.
- NADP + L-Malate ⇌ NADPH + CO2 + Pyruvate in the cytosol. (S)-Malate:NADP+ oxidoreductase(oxaloacetate-decarboxylating) (EC 1.1.1.38, 1.1.1.39, 1.1.1.40, 4.1.1.3), no gene assigned.
- Oxaloacetate + H+ → CO2 + Pyruvate in the cytosol. Oxaloacetate carboxy-lyase (EC 4.1.1.3), no gene assigned.
- CoA + Acetyl adenylate → AMP + Acetyl-CoA in the cytosol. Acetyl adenylate:CoA ligase (AMP-forming) (EC 6.2.1.1), no gene assigned.
- PPi + Acetyl adenylate → ATP + Acetate + H+ in the cytosol. Acetate:CoA ligase (AMP-forming) (EC 6.2.1.1), no gene assigned.
- Phosphoenolpyruvate + NDP → Pyruvate + NTP in the cytosol. NTP:pyruvate O2-phosphotransferase (EC 2.7.1.40), no gene assigned.

Subsystem: Pyruvate metabolism